Pathway: Cobalamin transport and metabolism - Chitiniphilus purpureus
KEGG pathway chic04980
Organism: Chitiniphilus purpureus (Prokaryotes > Bacteria > Betaproteobacteria > Chitiniphilus)
The steps and any description are KEGG's general ones. This genome's genes are matched to them by orthology.
Only part of this genome's gene assignments is listed here.
Class: Organismal Systems > Digestive system

[Genes]
  metH (N8I74_17365): 5-methyltetrahydrofolate--homocysteine methyltransferase [K00548; EC 2.1.1.13]
